A KEGG organism pathway
Organism: Otariodibacter oris (Prokaryotes > Bacteria > other Gammaproteobacteria > Otariodibacter)
Derived from the reference map by orthology, which does not show that the pathway is active here.

Genes
A6A10_09375: DNA mismatch repair protein MutS [K03555]
A6A10_08915: DNA mismatch repair protein MutL [K03572]
A6A10_06015: DNA mismatch repair endonuclease MutH [K03573]
A6A10_01915: DNA helicase II [K03657; EC 5.6.2.4]
A6A10_03160: exodeoxyribonuclease I [K01141; EC 3.1.11.1]
A6A10_05290: exodeoxyribonuclease VII large subunit [K03601; EC 3.1.11.6]
A6A10_03535: exodeoxyribonuclease VII small subunit [K03602; EC 3.1.11.6]
A6A10_04550: single-stranded-DNA-specific exonuclease RecJ [K07462; EC 3.1.-.-]
A6A10_02075: single-stranded DNA-binding protein [K03111]
A6A10_07850: DNA polymerase III subunit alpha [K02337; EC 2.7.7.7]
A6A10_07350: DNA polymerase III subunit beta [K02338; EC 2.7.7.7]
A6A10_03450: DNA polymerase III subunit gamma/tau [K02343; EC 2.7.7.7]
A6A10_06395: DNA polymerase III subunit delta [K02340; EC 2.7.7.7]
A6A10_00640: DNA polymerase III subunit delta' [K02341; EC 2.7.7.7]
A6A10_07400: DNA polymerase III subunit epsilon [K02342; EC 2.7.7.7]
A6A10_08070: DNA polymerase III subunit chi [K02339; EC 2.7.7.7]
A6A10_06225: DNA polymerase III subunit psi [K02344; EC 2.7.7.7]
ligA (A6A10_02330): DNA ligase (NAD(+)) LigA [K01972; EC 6.5.1.2]
A6A10_02960: DNA adenine methylase [K06223; EC 2.1.1.72]

The pathway described above: Mismatch repair - Otariodibacter oris
KEGG pathway ooi03430
Class: Genetic Information Processing > Replication and repair
